Biosynthesis of antibiotics in Brettanomyces bruxellensis (part 2 of 2)
Subsystem of Dekkera_bruxellensis (Yeast-Species-GEMs, originalModels), a genome-scale metabolic model of Brettanomyces bruxellensis. It holds 263 reactions and 201 genes.

129. aspartate transaminase, EC 2.6.1.1
   L-glutamate + oxaloacetate -> 2-oxoglutarate + L-aspartate  (mitochondrion)
   Genes: AAT1

130. L-erythro-4-hydroxyglutamate:2-oxoglutarate aminotransferase, EC 2.6.1.1
   2-oxoglutarate + erythro-4-hydroxy-L-glutamic acid -> 4-hydroxy-2-oxoglutarate + L-glutamate  (mitochondrion)
   Genes: AAT1

131. N-acteylglutamate synthase, EC 2.3.1.1, 2.3.1.35
   acetyl-CoA + L-glutamate <-> coenzyme A + H+ + N-acetyl-L-glutamate  (mitochondrion)
   Genes: ARG2

132. acetylglutamate kinase, EC 1.2.1.38, 2.7.2.8
   ATP + N-acetyl-L-glutamate -> ADP + N-acetyl-L-gamma-glutamyl phosphate  (mitochondrion)
   Genes: ARG5,6

133. N-acetyl-g-glutamyl-phosphate reductase, EC 1.2.1.38, 2.7.2.8
   H+ + N-acetyl-L-gamma-glutamyl phosphate + NADPH -> 2-acetamido-5-oxopentanoate + NADP(+) + phosphate  (mitochondrion)
   Genes: ARG5,6

134. aldehyde dehydrogenase (acetylaldehyde, NADP), EC 1.2.1.5
   acetaldehyde + H2O + NADP(+) -> acetate + 2 H+ + NADPH  (mitochondrion)
   Genes: ALD5 or ALD4

135. acetyl-CoA synthetase, EC 6.2.1.1
   acetate + ATP + coenzyme A -> acetyl-CoA + AMP + diphosphate  (mitochondrion)
   Genes: ACS1

136. acetyl-CoA C-acetyltransferase, EC 2.3.1.9
   2 acetyl-CoA <-> acetoacetyl-CoA + coenzyme A  (mitochondrion)
   Genes: ERG10

137. hydroxymethylglutaryl CoA synthase, EC 2.3.3.10
   acetoacetyl-CoA + acetyl-CoA + H2O -> 3-hydroxy-3-methylglutaryl-CoA + coenzyme A + H+  (mitochondrion)
   Genes: ERG13

138. citrate synthase, EC 2.3.3.1
   acetyl-CoA + H2O + oxaloacetate -> citrate + coenzyme A + H+  (mitochondrion)
   Genes: CIT1

139. citrate to cis-aconitate(3-), EC 4.2.1.3
   citrate <-> cis-aconitate + H2O  (mitochondrion)
   Genes: ACO1

140. cis-aconitate(3-) to isocitrate, EC 4.2.1.3
   cis-aconitate + H2O <-> isocitrate  (mitochondrion)
   Genes: ACO1

141. isocitrate dehydrogenase (NAD+), EC 1.1.1.41
   isocitrate + NAD -> 2-oxoglutarate + carbon dioxide + NADH  (mitochondrion)
   Genes: IDH1 and IDH2

142. oxoglutarate dehydrogenase (lipoamide), EC 1.2.4.2, 1.8.1.4, 2.3.1.61
   2-oxoglutarate + H+ + lipoamide -> carbon dioxide + S(8)-succinyldihydrolipoamide  (mitochondrion)
   Genes: KGD2 and LPD1 and KGD1

143. oxoglutarate dehydrogenase (dihydrolipoamide S-succinyltransferase), EC 1.2.4.2, 1.8.1.4, 2.3.1.61
   coenzyme A + S(8)-succinyldihydrolipoamide -> dihydrolipoamide + succinyl-CoA  (mitochondrion)
   Genes: KGD2 and LPD1 and KGD1

144. glycine-cleavage complex (lipoamide), EC 1.2.4.2, 1.4.4.2, 1.8.1.4, 2.1.2.10, 2.3.1.61
   dihydrolipoamide + NAD -> H+ + lipoamide + NADH  (mitochondrion)
   Genes: KGD2 and LPD1 and KGD1

145. succinate-CoA ligase (ADP-forming), EC 6.2.1.5
   ADP + phosphate + succinyl-CoA -> ATP + coenzyme A + succinate  (mitochondrion)
   Genes: LSC2 and LSC1

146. succinate dehydrogenase (ubiquinone-6), EC 1.3.5.1
   succinate + ubiquinone-6 <-> fumarate + ubiquinol-6  (mitochondrion)
   Genes: (SDH4 and YJL045W and SDH3 and SDH2) or (SDH4 and SDH3 and SDH1 and SDH2) or (SHH4 and YJL045W and SDH3 and SDH2)

147. fumarase, EC 4.2.1.2
   fumarate + H2O <-> (S)-malate  (mitochondrion)
   Genes: FUM1

148. malate dehydrogenase, EC 1.1.1.37
   (S)-malate + NAD <-> H+ + NADH + oxaloacetate  (mitochondrion)
   Genes: MDH1

149. valine transaminase, mitochondiral, EC 2.6.1.42
   2-oxoglutarate + L-valine <-> 3-methyl-2-oxobutanoate + L-glutamate  (mitochondrion)
   Genes: BAT1

150. homocitrate synthase, EC 2.3.3.14
   2-oxoglutarate + acetyl-CoA + H2O -> coenzyme A + H+ + homocitrate  (mitochondrion)
   Genes: LYS21 or LYS20

151. 2-methylcitrate dehydratase, EC 4.2.1.36
   homocitrate <-> but-1-ene-1,2,4-tricarboxylic acid + H2O  (mitochondrion)
   Genes: LYS4

152. homoacontinate hydratase, EC 4.2.1.36
   but-1-ene-1,2,4-tricarboxylic acid + H2O <-> homoisocitrate  (mitochondrion)
   Genes: ACO2 or LYS4

153. homoisocitrate dehydrogenase, EC 1.1.1.87
   homoisocitrate + NAD -> 2-oxoadipic acid + carbon dioxide + H+ + NADH  (mitochondrion)
   Genes: LYS12

154. isocitrate dehydrogenase, EC 1.1.1.42
   isocitrate + NADP(+) -> 2-oxoglutarate + carbon dioxide + NADPH  (mitochondrion)
   Genes: IDP1

155. aldehyde dehydrogenase (indole-3-acetaldehyde, NADP), EC 1.2.1.5
   H2O + indol-3-ylacetaldehyde + NADP(+) -> 2 H+ + indole-3-acetate + NADPH  (mitochondrion)
   Genes: ALD5 or ALD4

156. acetolactate synthase, EC 2.2.1.6
   H+ + 2 pyruvate -> 2-acetyllactic acid + carbon dioxide  (mitochondrion)
   Genes: (ILV6 and ILV2) or ILV2

157. acetohydroxy acid isomeroreductase, EC 1.1.1.86
   2-acetyllactic acid + H+ + NADPH -> (R)-2,3-dihydroxy-3-methylbutanoate + NADP(+)  (mitochondrion)
   Genes: ILV5

158. dihydroxy-acid dehydratase (2,3-dihydroxy-3-methylbutanoate), EC 4.2.1.9
   (R)-2,3-dihydroxy-3-methylbutanoate -> 3-methyl-2-oxobutanoate + H2O  (mitochondrion)
   Genes: ILV3

159. acetyl-CoA C-acyltransferase (palmitoyl-CoA), EC 2.3.1.16
   3-oxooctadecanoyl-CoA + coenzyme A -> acetyl-CoA + palmitoyl-CoA  (peroxisome)
   Genes: POT1

160. citrate synthase, peroxisomal, EC 2.3.3.16
   acetyl-CoA + H2O + oxaloacetate -> citrate + coenzyme A + H+  (peroxisome)
   Genes: CIT2

161. acetyl-CoA C-acyltransferase (tetracosanoyl-CoA), EC 2.3.1.16
   3-oxohexacosanoyl-CoA + coenzyme A -> acetyl-CoA + tetracosanoyl-CoA  (peroxisome)
   Genes: POT1

162. acetyl-CoA C-acyltransferase (myristoyl-CoA), EC 2.3.1.16
   3-oxopalmitoyl-CoA + coenzyme A -> acetyl-CoA + myristoyl-CoA  (peroxisome)
   Genes: POT1

163. acetyl-CoA C-acyltransferase (lauroyl-CoA), EC 2.3.1.16
   3-oxotetradecanoyl-CoA + coenzyme A -> acetyl-CoA + lauroyl-CoA  (peroxisome)
   Genes: POT1

164. acetyl-CoA C-acyltransferase (octanoyl-CoA), EC 2.3.1.16
   3-oxodecanoyl-CoA + coenzyme A -> acetyl-CoA + octanoyl-CoA  (peroxisome)
   Genes: POT1

165. acetyl-CoA C-acyltransferase (decanoyl-CoA), EC 2.3.1.16
   3-oxolauroyl-CoA + coenzyme A -> acetyl-CoA + decanoyl-CoA  (peroxisome)
   Genes: POT1

166. acetyl-CoA synthetase nuclear, EC 6.2.1.1
   acetate + ATP + coenzyme A -> acetyl-CoA + AMP + diphosphate  (nucleus)
   Genes: ACS2

167. homocitrate synthase, EC 2.3.3.14
   2-oxoglutarate + acetyl-CoA + H2O -> coenzyme A + H+ + homocitrate  (nucleus)
   Genes: LYS21 or LYS20

168. adenosine monophosphate deaminase, EC 3.5.4.6
   AMP + H+ + H2O -> ammonium + IMP  (cytoplasm)
   Genes: AMD1

169. adenylate kinase, EC 2.7.4.3
   AMP + ATP -> 2 ADP  (cytoplasm)
   Genes: FAP7 or ADK1

170. adenylate kinase, EC 2.7.4.10
   AMP + ATP -> 2 ADP  (mitochondrion)
   Genes: ADK2

171. adenylate kinase (GTP), EC 2.7.4.10
   AMP + GTP <-> ADP + GDP  (mitochondrion)
   Genes: ADK2

172. adenylosuccinate lyase, EC 4.3.2.2
   adenylo-succinate <-> AMP + fumarate  (cytoplasm)
   Genes: ADE13

173. argininosuccinate lyase, EC 4.3.2.1
   (N(omega)-L-arginino)succinic acid <-> fumarate + L-arginine  (cytoplasm)
   Genes: ARG4

174. fumarase, cytoplasmic, EC 4.2.1.2
   fumarate + H2O <-> (S)-malate  (cytoplasm)
   Genes: FUM1

175. mitochondrial alcohol dehydrogenase, EC 1.1.1.1
   acetaldehyde + H+ + NADH -> ethanol + NAD  (mitochondrion)
   Genes: ADH3

176. aldehyde dehydrogenase (2-methylbutanol, NAD), EC 1.1.1.1
   2-methylbutanal + H+ + NADH -> 2-methylbutanol + NAD  (mitochondrion)
   Genes: ADH3

177. aldehyde dehydrogenase (2-phenylethanol, NAD), EC 1.1.1.-, 1.1.1.1, 1.1.1.284
   H+ + NADH + phenylacetaldehyde -> 2-phenylethanol + NAD  (cytoplasm)
   Genes: ADH5 or SFA1 or ADH1

178. aldehyde dehydrogenase (2-phenylethanol, NAD), EC 1.1.1.1
   H+ + NADH + phenylacetaldehyde -> 2-phenylethanol + NAD  (mitochondrion)
   Genes: ADH3

179. aldehyde dehydrogenase (2-phenylethanol, NADP), EC 1.1.1.2
   H+ + NADPH + phenylacetaldehyde -> 2-phenylethanol + NADP(+)  (cytoplasm)
   Genes: ADH7 or ADH6

180. aldehyde dehydrogenase (acetylaldehyde, NAD), EC 1.2.1.5
   acetaldehyde + H2O + NAD -> acetate + 2 H+ + NADH  (mitochondrion)
   Genes: ALD4

181. aldehyde dehydrogenase (indole-3-acetaldehyde, NAD), EC 1.2.1.5
   H2O + indol-3-ylacetaldehyde + NAD -> 2 H+ + indole-3-acetate + NADH  (mitochondrion)
   Genes: ALD4

182. aldehyde dehydrogenase (isoamyl alcohol, NAD), EC 1.1.1.1
   3-methylbutanal + H+ + NADH -> isoamylol + NAD  (mitochondrion)
   Genes: ADH3

183. aldehyde dehydrogenase (isobutyl alcohol, NAD), EC 1.1.1.1
   H+ + isobutyraldehyde + NADH -> isobutanol + NAD  (mitochondrion)
   Genes: ADH3

184. aldehyde dehydrogenase (tryptophol, NAD), EC 1.1.1.1
   H+ + indol-3-ylacetaldehyde + NADH -> NAD + tryptophol  (mitochondrion)
   Genes: ADH3

185. Aminobutyraldehyde dehydrogenase, EC 1.2.1.5
   4-aminobutanal + H2O + NAD -> gamma-aminobutyrate + 2 H+ + NADH  (mitochondrion)
   Genes: ALD4

186. aspartate kinase, EC 2.7.2.4
   ATP + L-aspartate -> 4-phospho-L-aspartate + ADP  (cytoplasm)
   Genes: HOM3

187. aspartate-semialdehyde dehydrogenase, EC 1.2.1.11
   4-phospho-L-aspartate + H+ + NADPH -> L-aspartate 4-semialdehyde + NADP(+) + phosphate  (cytoplasm)
   Genes: HOM2

188. homoserine dehydrogenase (NADH), EC 1.1.1.3
   H+ + L-aspartate 4-semialdehyde + NADH -> L-homoserine + NAD  (cytoplasm)
   Genes: HOM6

189. homoserine dehydrogenase (NADP), EC 1.1.1.3
   H+ + L-aspartate 4-semialdehyde + NADPH -> L-homoserine + NADP(+)  (cytoplasm)
   Genes: HOM6

190. C-s24 sterol reductase, EC 1.3.1.71
   ergosta-5,7,22,24(28)-tetraen-3beta-ol + H+ + NADPH -> ergosterol + NADP(+)  (endoplasmic reticulum)
   Genes: ERG4

191. CAAX farnesyltransferase, EC 2.5.1.58
   4-hydroxybenzoate + nonaprenyl diphosphate <-> diphosphate + 2 H+ + nonaprenyl 4-hydroxybenzoate  (cytoplasm)
   Genes: RAM1 and RAM2

192. citrate to cis-aconitate(3-), cytoplasmic, EC 4.2.1.3
   citrate <-> cis-aconitate + H2O  (cytoplasm)
   Genes: ACO1

193. cis-aconitate(3-) to isocitrate, EC 4.2.1.3
   cis-aconitate + H2O <-> isocitrate  (cytoplasm)
   Genes: ACO1

194. cysteine synthase, EC 2.5.1.47, 2.5.1.49
   hydrogen sulfide + O-acetyl-L-serine -> acetate + H+ + L-cysteine  (cytoplasm)
   Genes: MET17

195. formaldehyde dehydrogenase, EC 1.1.1.-, 1.1.1.1, 1.1.1.284
   formaldehyde + glutathione + NAD -> H+ + NADH + S-formylglutathione  (cytoplasm)
   Genes: SFA1

196. glycine hydroxymethyltransferase, EC 2.1.2.1
   L-serine + THF <-> 5,10-methylenetetrahydrofolate + H2O + L-glycine  (mitochondrion)
   Genes: SHM1

197. hexokinase (D-fructose:ATP), EC 2.7.1.1
   ATP + D-fructose -> ADP + D-fructose 6-phosphate + H+  (cytoplasm)
   Genes: YLR446W or HXK1 or HXK2

198. hexokinase (D-glucose:ATP), EC 2.7.1.1, 2.7.1.2
   ATP + D-glucose -> ADP + D-glucose 6-phosphate + H+  (cytoplasm)
   Genes: YLR446W or GLK1 or HXK1 or HXK2

199. myo-inositol-1-phosphate synthase, EC 5.5.1.4
   D-glucose 6-phosphate -> 1D-myo-inositol 1-phosphate  (cytoplasm)
   Genes: INO1

200. phosphoglucomutase, EC 5.4.2.2
   D-glucose 6-phosphate <-> D-glucose 1-phosphate  (cytoplasm)
   Genes: PGM2 or PGM1

201. UTP-glucose-1-phosphate uridylyltransferase, EC 2.7.7.9
   D-glucose 1-phosphate + H+ + UTP <-> diphosphate + UDP-D-glucose  (cytoplasm)
   Genes: UGP1

202. UDPglucose 4-epimerase, EC 5.1.3.2, 5.1.3.3
   UDP-D-glucose <-> UDP-D-galactose  (cytoplasm)
   Genes: GAL10

203. hexokinase (D-mannose:ATP), EC 2.7.1.1
   ATP + D-mannose -> ADP + D-mannose 6-phosphate + H+  (cytoplasm)
   Genes: YLR446W or HXK1 or HXK2

204. phosphomannomutase, EC 5.4.2.8
   D-mannose 1-phosphate <-> D-mannose 6-phosphate  (cytoplasm)
   Genes: SEC53

205. isocitrate dehydrogenase (NADP+), peroxisomal, EC 1.1.1.42
   isocitrate + NADP(+) -> 2-oxoglutarate + carbon dioxide + NADPH  (peroxisome)
   Genes: IDP3

206. aspartate transaminase, EC 2.6.1.1
   2-oxoglutarate + L-aspartate <-> L-glutamate + oxaloacetate  (peroxisome)
   Genes: AAT2

207. tyrosine transaminase, EC 2.6.1.1
   3-(4-hydroxyphenyl)pyruvate + L-glutamate -> 2-oxoglutarate + L-tyrosine  (peroxisome)
   Genes: AAT2

208. L-erythro-4-hydroxyglutamate:2-oxoglutarate aminotransferase, EC 2.6.1.1
   2-oxoglutarate + erythro-4-hydroxy-L-glutamic acid -> 4-hydroxy-2-oxoglutarate + L-glutamate  (peroxisome)
   Genes: AAT2

209. malate dehydrogenase, peroxisomal, EC 1.1.1.37
   (S)-malate + NAD <-> H+ + NADH + oxaloacetate  (peroxisome)
   Genes: MDH3

210. itaconate-CoA ligase (ADP-forming), EC 6.2.1.5
   ATP + coenzyme A + itaconate <-> ADP + itaconyl-CoA + phosphate  (mitochondrion)
   Genes: LSC2 and LSC1

211. L-allo-threonine aldolase, EC 4.1.2.48
   L-allothreonine -> acetaldehyde + L-glycine  (cytoplasm)
   Genes: GLY1

212. L-hydroxyproline reductase (NADP), EC 1.5.1.2
   1-pyrroline-3-hydroxy-5-carboxylic acid + 2 H+ + NADPH -> L-proline + NADP(+)  (cytoplasm)
   Genes: PRO3

213. L-threonine deaminase, EC 4.3.1.19
   L-threonine -> 2-oxobutanoate + ammonium  (mitochondrion)
   Genes: ILV1

214. 2-aceto-2-hydroxybutanoate synthase, EC 2.2.1.6
   2-oxobutanoate + H+ + pyruvate -> (S)-2-acetyl-2-hydroxybutanoate + carbon dioxide  (mitochondrion)
   Genes: (ILV6 and ILV2) or ILV2

215. ketol-acid reductoisomerase (2-aceto-2-hydroxybutanoate), EC 1.1.1.86
   (S)-2-acetyl-2-hydroxybutanoate + H+ + NADPH -> (2R,3R)-2,3-dihydroxy-3-methylpentanoate + NADP(+)  (mitochondrion)
   Genes: ILV5

216. dihydroxy-acid dehydratase (2,3-dihydroxy-3-methylpentanoate), EC 4.2.1.9
   (2R,3R)-2,3-dihydroxy-3-methylpentanoate -> (S)-3-methyl-2-oxopentanoate + H2O  (mitochondrion)
   Genes: ILV3

217. lanosterol synthase, EC 5.4.99.7
   (S)-2,3-epoxysqualene -> lanosterol  (cytoplasm)
   Genes: ERG7

218. cytochrome P450 lanosterol 14-alpha-demethylase (NADP), EC 1.14.13.70, 1.6.2.4
   2 H+ + lanosterol + 3 NADPH + 3 oxygen -> 4,4-dimethyl-5alpha-cholesta-8,14,24-trien-3beta-ol + formate + 4 H2O + 3 NADP(+)  (cytoplasm)
   Genes: ERG11 and NCP1

219. C-14 sterol reductase, EC 1.3.1.70
   4,4-dimethyl-5alpha-cholesta-8,14,24-trien-3beta-ol + H+ + NADPH -> 14-demethyllanosterol + NADP(+)  (cytoplasm)
   Genes: ERG24

220. C-4 sterol methyl oxidase (4,4-dimethylzymosterol), EC 1.14.13.72
   14-demethyllanosterol + 3 H+ + 3 NADPH + 3 oxygen -> 4beta-methylzymosterol-4alpha-carboxylic acid + 4 H2O + 3 NADP(+)  (cytoplasm)
   Genes: ERG25

221. C-3 sterol dehydrogenase (4-methylzymosterol), EC 1.1.1.170
   4beta-methylzymosterol-4alpha-carboxylic acid + NAD -> 3-dehydro-4-methylzymosterol + carbon dioxide + H+ + NADH  (cytoplasm)
   Genes: ERG26

222. C-3 sterol keto reductase (4-methylzymosterol), EC 1.1.1.270
   3-dehydro-4-methylzymosterol + H+ + NADPH -> 4alpha-methylzymosterol + NADP(+)  (cytoplasm)
   Genes: ERG27

223. C-4 methyl sterol oxidase, EC 1.14.13.72
   4alpha-methylzymosterol + H+ + NADPH + oxygen -> H2O + NADP(+) + zymosterol intermediate 1a  (cytoplasm)
   Genes: ERG25

224. C-4 methyl sterol oxidase, EC 1.14.13.72
   H+ + NADPH + oxygen + zymosterol intermediate 1a -> 2 H2O + NADP(+) + zymosterol intermediate 1b  (cytoplasm)
   Genes: ERG25

225. C-4 methyl sterol oxidase, EC 1.14.13.72
   H+ + NADPH + oxygen + zymosterol intermediate 1b -> H2O + NADP(+) + zymosterol intermediate 1c  (cytoplasm)
   Genes: ERG25

226. nucleoside diphosphate kinase, EC 2.7.4.6
   ATP + dADP -> ADP + dATP  (cytoplasm)
   Genes: YNK1

227. nucleoside diphosphate kinase, EC 2.7.4.6
   ATP + dCDP -> ADP + dCTP  (cytoplasm)
   Genes: YNK1

228. nucleoside diphosphate kinase, EC 2.7.4.6
   ATP + dGDP -> ADP + dGTP  (cytoplasm)
   Genes: YNK1

229. nucleoside diphosphate kinase, EC 2.7.4.6
   ATP + dTDP -> ADP + dTTP  (cytoplasm)
   Genes: YNK1

230. nucleoside diphosphate kinase, EC 2.7.4.6
   ATP + GDP -> ADP + GTP  (cytoplasm)
   Genes: YNK1

231. nucleoside diphosphate kinase, EC 2.7.4.6
   ATP + IDP -> ADP + ITP  (cytoplasm)
   Genes: YNK1

232. nucleoside diphosphate kinase, EC 2.7.4.6
   ATP + dIDP <-> ADP + dITP  (cytoplasm)
   Genes: YNK1

233. nucleoside diphosphate kinase, EC 2.7.4.6
   ATP + dUDP <-> ADP + dUTP  (cytoplasm)
   Genes: YNK1

234. nucleoside-diphosphate kinase (ATP:UDP), EC 2.7.4.6
   ATP + UDP -> ADP + UTP  (cytoplasm)
   Genes: YNK1

235. UDP-N-acetylglucosamine diphosphorylase, EC 2.7.7.23
   H+ + N-acetyl-alpha-D-glucosamine 1-phosphate + UTP <-> diphosphate + UDP-N-acetyl-alpha-D-glucosamine  (cytoplasm)
   Genes: QRI1

236. ornithine carbamoyltransferase, EC 2.1.3.3
   carbamoyl phosphate + ornithine -> H+ + L-citrulline + phosphate  (cytoplasm)
   Genes: ARG3

237. argininosuccinate synthase, EC 6.3.4.5
   ATP + L-aspartate + L-citrulline <-> (N(omega)-L-arginino)succinic acid + AMP + diphosphate + H+  (cytoplasm)
   Genes: ARG1

238. ornithine decarboxylase, EC 4.1.1.17
   H+ + ornithine -> carbon dioxide + putrescine  (cytoplasm)
   Genes: SPE1

239. phosphoacetylglucosamine mutase, EC 5.4.2.3
   N-acetyl-D-glucosamine 6-phosphate <-> N-acetyl-alpha-D-glucosamine 1-phosphate  (cytoplasm)
   Genes: PCM1

240. phosphoribosyl amino imidazolesuccinocarbozamide synthetase, EC 6.3.2.6
   ATP + L-aspartate + phosphoribosyl-carboxy-aminoimidazole -> 5'-phosphoribosyl-4-(N-succinocarboxamide)-5-aminoimidazole + ADP + H+ + phosphate  (cytoplasm)
   Genes: ADE1

241. adenylosuccinate lyase (AICAR), EC 4.3.2.2
   5'-phosphoribosyl-4-(N-succinocarboxamide)-5-aminoimidazole -> AICAR + fumarate  (cytoplasm)
   Genes: ADE13

242. proline oxidase (NAD), EC 1.5.5.2
   FAD + L-proline -> 1-pyrroline-5-carboxylate + FADH2  (mitochondrion)
   Genes: PUT1

243. pyrroline-5-carboxylate reductase, EC 1.5.1.2
   1-pyrroline-5-carboxylate + 2 H+ + NADPH -> L-proline + NADP(+)  (cytoplasm)
   Genes: PRO3

244. pyruvate dehydrogenase, EC 1.2.4.1, 1.8.1.4, 2.3.1.12
   coenzyme A + NAD + pyruvate -> acetyl-CoA + carbon dioxide + NADH  (mitochondrion)
   Genes: PDB1 and PDA1 and LPD1 and PDX1 and LAT1

245. squalene epoxidase (NAD), EC 1.14.14.17
   H+ + NADH + oxygen + squalene -> (S)-2,3-epoxysqualene + H2O + NAD  (endoplasmic reticulum)
   Genes: ERG1

246. squalene epoxidase (NADP), EC 1.14.14.17
   H+ + NADPH + oxygen + squalene -> (S)-2,3-epoxysqualene + H2O + NADP(+)  (endoplasmic reticulum)
   Genes: ERG1

247. sulfate adenylyltransferase, EC 2.7.7.4
   ATP + H+ + sulphate -> 5'-adenylyl sulfate + diphosphate  (cytoplasm)
   Genes: MET3

248. threonine aldolase, EC 4.1.2.48
   L-threonine -> acetaldehyde + L-glycine  (cytoplasm)
   Genes: GLY1

249. 3-oxoacyl-ACP reductase (3-hydroxybutanoyl-ACP), EC 1.1.1.100
   H+ + NADPH + acetoacetyl-ACP -> NADP(+) + 3-hydroxybutanoyl-ACP  (mitochondrion)
   Genes: OAR1

250. 3-oxoacyl-ACP reductase (3-hydroxyhexanoyl-ACP), EC 1.1.1.100
   H+ + NADPH + 3-oxo-hexanoyl-ACP -> NADP(+) + 3-hydroxyhexanoyl-ACP  (mitochondrion)
   Genes: OAR1

251. 3-oxoacyl-ACP reductase (3-hydroxyoctanoyl-ACP), EC 1.1.1.100
   H+ + NADPH + 3-oxo-octanoyl-ACP -> NADP(+) + 3-hydroxyoctanoyl-ACP  (mitochondrion)
   Genes: OAR1

252. acetyl-CoA C-acyltransferase (acetyl-CoA), EC 2.3.1.16
   coenzyme A + acetoacetyl-CoA -> 2 acetyl-CoA  (peroxisome)
   Genes: POT1

253. acetyl-CoA C-acyltransferase (butanoyl-CoA), EC 2.3.1.16
   coenzyme A + 3-oxohexanoyl-CoA -> acetyl-CoA + butanoyl-CoA  (peroxisome)
   Genes: POT1

254. acetyl-CoA C-acyltransferase (hexanoyl-CoA), EC 2.3.1.16
   coenzyme A + 3-oxooctanoyl-CoA -> acetyl-CoA + hexanoyl-CoA  (peroxisome)
   Genes: POT1

255. acetyl-CoA C-acyltransferase (stearoyl-CoA), EC 2.3.1.16
   coenzyme A + 3-oxoicosanoyl-CoA -> acetyl-CoA + stearoyl-CoA  (peroxisome)
   Genes: POT1

256. acetyl-CoA C-acyltransferase (icosanoyl-CoA), EC 2.3.1.16
   coenzyme A + 3-oxodocosanoyl-CoA -> acetyl-CoA + icosanoyl-CoA  (peroxisome)
   Genes: POT1

257. acetyl-CoA C-acyltransferase (docosanoyl-CoA), EC 2.3.1.16
   coenzyme A + 3-oxotetracosanoyl-CoA -> acetyl-CoA + docosanoyl-CoA  (peroxisome)
   Genes: POT1

258. acetyl-CoA C-acyltransferase (cis-tetradec-7-enoyl-CoA), EC 2.3.1.16
   coenzyme A + 3-oxo-cis-hexadec-9-enoyl-CoA -> acetyl-CoA + cis-tetradec-7-enoyl-CoA  (peroxisome)
   Genes: POT1

259. acetyl-CoA C-acyltransferase (cis-dodec-5-enoyl-CoA), EC 2.3.1.16
   coenzyme A + 3-oxo-cis-tetradec-7-enoyl-CoA -> acetyl-CoA + cis-dodec-5-enoyl-CoA  (peroxisome)
   Genes: POT1

260. acetyl-CoA C-acyltransferase (cis-dec-3-enoyl-CoA), EC 2.3.1.16
   coenzyme A + 3-oxo-cis-dodec-5-enoyl-CoA -> acetyl-CoA + cis-dec-3-enoyl-CoA  (peroxisome)
   Genes: POT1

261. acetyl-CoA C-acyltransferase (cis-hexadec-7-enoyl-CoA), EC 2.3.1.16
   coenzyme A + 3-oxo-cis-octadec-9-enoyl-CoA -> acetyl-CoA + cis-hexadec-7-enoyl-CoA  (peroxisome)
   Genes: POT1

262. acetyl-CoA C-acyltransferase (cis-tetradec-5-enoyl-CoA), EC 2.3.1.16
   coenzyme A + 3-oxo-cis-hexadec-7-enoyl-CoA -> acetyl-CoA + cis-tetradec-5-enoyl-CoA  (peroxisome)
   Genes: POT1

263. acetyl-CoA C-acyltransferase (cis-dodec-3-enoyl-CoA), EC 2.3.1.16
   coenzyme A + 3-oxo-cis-tetradec-5-enoyl-CoA -> acetyl-CoA + cis-dodec-3-enoyl-CoA  (peroxisome)
   Genes: POT1